Gut microbiome atlas model msp_0820: Butanoate metabolism
Organism: unclassified Lachnoclostridium (metagenomic species pangenome msp_0820)
6 reactions.
The model file names no subsystems; reactions are grouped by the subsystem or pathway that their identifiers have in BiGG, VMH, KEGG or MetaCyc, so a group may be only a fragment of its pathway.

1. butyraldehyde:NAD+ oxidoreductase (CoA-acetylating) (rxn00869), EC 1.2.1.10, 1.2.1.57
   NAD + CoA + Butanal => NADH + H+ + Butyryl-CoA  (cytosol)

2. 4-Hydroxybutanoate:NAD+ oxidoreductase (rxn01201), EC 1.1.1.61
   NADH + H+ + 4-Oxobutanoate => NAD + 4-Hydroxybutanoate  (cytosol)

3. acetyl-CoA: 4-hydroxybutanoate CoA transferase (rxn03641), EC 2.8.3.-
   Acetyl-CoA + 4-Hydroxybutanoate <=> Acetate + 4-Hydroxybutyryl-CoA  (cytosol)

4. 4-hydroxybutyryl-CoA dehydratase (rxn03642), EC 4.2.1.120
   4-Hydroxybutyryl-CoA <=> H2O + 3-Butenoyl-CoA  (cytosol)

5. Vinylacetyl-CoA delta3-delta2-isomerase (rxn02171), EC 5.3.3.3
   3-Butenoyl-CoA <=> Crotonyl-CoA  (cytosol)

6. 3-Butyn-1-al:NAD+ oxidoreductase (rxn03468), EC 1.2.1.3
   H2O + NAD + 3-Butyn-1-al => NADH + 2 H+ + 3-Butynoate  (cytosol)